L-histidine biosynthesis in Faecalibacterium prausnitzii

Class: Amino-acid biosynthesis. Proteins placed by automatic annotation (unreviewed entries).

Sub-pathway: L-histidine from 5-phospho-alpha-D-ribose 1-diphosphate
Step 3 of 9: phosphoribosyl-AMP cyclohydrolase (EC 3.5.4.19); phosphoribosyl-ATP diphosphatase (EC 3.6.1.31). Genes: hisI (FPPS064S07_01861, A0A564S762)
  1-(5-phospho-beta-D-ribosyl)-5'-AMP + H2O = 1-(5-phospho-beta-D-ribosyl)-5-[(5-phospho-beta-D-ribosylamino)methylideneamino]imidazole-4-carboxamide [RHEA:20049]
  1-(5-phospho-beta-D-ribosyl)-ATP + H2O = 1-(5-phospho-beta-D-ribosyl)-5'-AMP + diphosphate + H(+) [RHEA:22828]
Step 8 of 9: histidinol-phosphatase (EC 3.1.3.15). Genes: hisK_2 (FPPS064S07_01862, A0A564S8G4), hisK_3 (FPPS064S07_02748, A0A564TFP4), hisK_1 (FPPS064S07_01059, A0A564U758)
  L-histidinol phosphate + H2O = L-histidinol + phosphate [RHEA:14465]
